Organism: Actinidia chinensis
Source: MapMan bin assignment (PLAZA 5.0)

Genes assigned to this bin (1):
- Actinidia36125

MapMan bin: RNA processing > RNA modification > pseudouridylation > tRNA pseudouridine synthase (TruB)
Identifier: 16.5.3.2
Parent bin: RNA processing > RNA modification > pseudouridylation
